A KEGG organism pathway
Organism: Neurospora tetrasperma (Eukaryotes > Fungi > Ascomycetes > Sordariomycetes)
Derived from the reference map by orthology, which does not show that the pathway is active here.

Reactions
  1D-myo-Inositol 3-phosphate => myo-Inositol. 1D-myo-Inositol 3-phosphate + H2O <=> myo-Inositol + Orthophosphate (R01187, EC 3.1.3.25). Catalysed by myo-inositol-1(or 4)-monophosphatase: NEUTE1DRAFT_79077 (NEUTE1DRAFT79077), NEUTE1DRAFT_85824 (NEUTE1DRAFT85824).
  myo-Inositol + CDP-diacylglycerol => 1-Phosphatidyl-D-myo-inositol. CDP-diacylglycerol + myo-Inositol <=> CMP + 1-Phosphatidyl-D-myo-inositol (R01802, EC 2.7.8.11). Catalysed by CDP-diacylglycerol--inositol 3-phosphatidyltransferase: NEUTE1DRAFT_90572 (NEUTE1DRAFT90572).
  1-Phosphatidyl-D-myo-inositol => 1,2-Diacyl-sn-glycerol + Inositol 1-phosphate. 1-Phosphatidyl-D-myo-inositol + H2O <=> Inositol 1-phosphate + 1,2-Diacyl-sn-glycerol (R03332, EC 3.1.4.11). Catalysed by phosphatidylinositol phospholipase C, delta: NEUTE1DRAFT_127609 (NEUTE1DRAFT127609).
  Inositol 1-phosphate => myo-Inositol. Inositol 1-phosphate + H2O <=> myo-Inositol + Orthophosphate (R01185, EC 3.1.3.25). Catalysed by myo-inositol-1(or 4)-monophosphatase: NEUTE1DRAFT_79077, NEUTE1DRAFT_85824.
  Phosphatidate => CDP-diacylglycerol. CTP + Phosphatidate <=> Diphosphate + CDP-diacylglycerol (R01799, EC 2.7.7.41). Catalysed by phosphatidate cytidylyltransferase: NEUTE1DRAFT_128204 (NEUTE1DRAFT128204).
  1-Phosphatidyl-D-myo-inositol => 1-Phosphatidyl-1D-myo-inositol 4-phosphate. ATP + 1-Phosphatidyl-D-myo-inositol <=> ADP + 1-Phosphatidyl-1D-myo-inositol 4-phosphate (R03361, EC 2.7.1.67). Catalysed by phosphatidylinositol 4-kinase A: NEUTE1DRAFT_150315 (NEUTE1DRAFT150315); phosphatidylinositol 4-kinase type 2: NEUTE1DRAFT_128834 (NEUTE1DRAFT128834); phosphatidylinositol 4-kinase B: NEUTE1DRAFT_81035 (NEUTE1DRAFT81035).
  1-Phosphatidyl-1D-myo-inositol 4-phosphate => 1-Phosphatidyl-D-myo-inositol 4,5-bisphosphate. ATP + 1-Phosphatidyl-1D-myo-inositol 4-phosphate <=> ADP + 1-Phosphatidyl-D-myo-inositol 4,5-bisphosphate (R03469, EC 2.7.1.68). Catalysed by 1-phosphatidylinositol-4-phosphate 5-kinase: NEUTE1DRAFT_67503 (NEUTE1DRAFT67503).
  1-Phosphatidyl-D-myo-inositol 4,5-bisphosphate => D-myo-Inositol 1,4,5-trisphosphate + 1,2-Diacyl-sn-glycerol. 1-Phosphatidyl-D-myo-inositol 4,5-bisphosphate + H2O <=> D-myo-Inositol 1,4,5-trisphosphate + 1,2-Diacyl-sn-glycerol (R03435, EC 3.1.4.11). Catalysed by phosphatidylinositol phospholipase C, delta: NEUTE1DRAFT_127609.
  myo-Inositol 4-phosphate => myo-Inositol. myo-Inositol 4-phosphate + H2O <=> myo-Inositol + Orthophosphate (R01186, EC 3.1.3.25). Catalysed by myo-inositol-1(or 4)-monophosphatase: NEUTE1DRAFT_79077, NEUTE1DRAFT_85824.
  1D-myo-Inositol 1,3,4,6-tetrakisphosphate => 1D-myo-Inositol 1,3,4,5,6-pentakisphosphate. ATP + 1D-myo-Inositol 1,3,4,6-tetrakisphosphate <=> ADP + 1D-myo-Inositol 1,3,4,5,6-pentakisphosphate (R03478, EC 2.7.1.140). Catalysed by inositol-polyphosphate multikinase: NEUTE1DRAFT_60460 (NEUTE1DRAFT60460).
  1D-myo-Inositol 1,3,4,5,6-pentakisphosphate => Phytic acid. Phytic acid + ADP <=> 1D-myo-Inositol 1,3,4,5,6-pentakisphosphate + ATP (R05202, EC 2.7.1.158). Catalysed by inositol-pentakisphosphate 2-kinase: NEUTE1DRAFT_146520 (NEUTE1DRAFT146520).
  Phytic acid => 1-Diphosinositol pentakisphosphate. ATP + Phytic acid <=> ADP + 1-Diphosinositol pentakisphosphate (R05799, EC 2.7.4.24). Catalysed by inositol-hexakisphosphate/diphosphoinositol-pentakisphosphate 1-kinase: NEUTE1DRAFT_129057 (NEUTE1DRAFT129057).
  1-Diphosinositol pentakisphosphate => 1D-myo-Inositol 1,5-bis(diphosphate) 2,3,4,6-tetrakisphosphate. ATP + 1-Diphosinositol pentakisphosphate <=> ADP + 1D-myo-Inositol 1,5-bis(diphosphate) 2,3,4,6-tetrakisphosphate (R10548, EC 2.7.4.21). Catalysed by inositol-hexakisphosphate 5-kinase: NEUTE1DRAFT_111475 (NEUTE1DRAFT111475).
  Phytic acid => 5-PP-InsP5. ATP + Phytic acid <=> ADP + 5-PP-InsP5 (R09087, EC 2.7.4.21). Catalysed by inositol-hexakisphosphate 5-kinase: NEUTE1DRAFT_111475.
  5-PP-InsP5 => 1D-myo-Inositol 1,5-bis(diphosphate) 2,3,4,6-tetrakisphosphate. ATP + 5-PP-InsP5 <=> ADP + 1D-myo-Inositol 1,5-bis(diphosphate) 2,3,4,6-tetrakisphosphate (R08964, EC 2.7.4.24). Catalysed by inositol-hexakisphosphate/diphosphoinositol-pentakisphosphate 1-kinase: NEUTE1DRAFT_129057.
  1D-myo-Inositol 1,3,4,5-tetrakisphosphate => 1D-myo-Inositol 1,3,4,5,6-pentakisphosphate. ATP + 1D-myo-Inositol 1,3,4,5-tetrakisphosphate <=> ADP + 1D-myo-Inositol 1,3,4,5,6-pentakisphosphate (R10953, EC 2.7.1.151). Catalysed by inositol-polyphosphate multikinase: NEUTE1DRAFT_60460.
  D-myo-Inositol 1,4,5-trisphosphate => 1D-myo-Inositol 1,4,5,6-tetrakisphosphate. ATP + D-myo-Inositol 1,4,5-trisphosphate <=> ADP + 1D-myo-Inositol 1,4,5,6-tetrakisphosphate (R05800, EC 2.7.1.151). Catalysed by inositol-polyphosphate multikinase: NEUTE1DRAFT_60460.
  1D-myo-Inositol 1,4,5,6-tetrakisphosphate => 1D-myo-Inositol 1,3,4,5,6-pentakisphosphate. ATP + 1D-myo-Inositol 1,4,5,6-tetrakisphosphate <=> ADP + 1D-myo-Inositol 1,3,4,5,6-pentakisphosphate (R05801, EC 2.7.1.151). Catalysed by inositol-polyphosphate multikinase: NEUTE1DRAFT_60460.
  1-Phosphatidyl-D-myo-inositol 4,5-bisphosphate => 1-Phosphatidyl-1D-myo-inositol 4-phosphate. 1-Phosphatidyl-D-myo-inositol 4,5-bisphosphate + H2O <=> 1-Phosphatidyl-1D-myo-inositol 4-phosphate + Orthophosphate (R04404, EC 3.1.3.36). Catalysed by inositol polyphosphate 5-phosphatase INPP5B/F: NEUTE1DRAFT_120100 (NEUTE1DRAFT120100); synaptojanin: NEUTE1DRAFT_90897 (NEUTE1DRAFT90897).
  1-Phosphatidyl-D-myo-inositol => 1-Phosphatidyl-1D-myo-inositol 3-phosphate. ATP + 1-Phosphatidyl-D-myo-inositol <=> ADP + 1-Phosphatidyl-1D-myo-inositol 3-phosphate (R03362, EC 2.7.1.137). Catalysed by phosphatidylinositol 3-kinase: NEUTE1DRAFT_133965 (NEUTE1DRAFT133965).
  1-Phosphatidyl-1D-myo-inositol 3-phosphate => 1-Phosphatidyl-1D-myo-inositol 3,5-bisphosphate. ATP + 1-Phosphatidyl-1D-myo-inositol 3-phosphate <=> ADP + 1-Phosphatidyl-1D-myo-inositol 3,5-bisphosphate (R05802, EC 2.7.1.150). Catalysed by 1-phosphatidylinositol-3-phosphate 5-kinase: NEUTE1DRAFT_89270 (NEUTE1DRAFT89270).
  1-Phosphatidyl-1D-myo-inositol 3,5-bisphosphate => 1-Phosphatidyl-1D-myo-inositol 5-phosphate. 1-Phosphatidyl-1D-myo-inositol 3,5-bisphosphate + H2O <=> 1-Phosphatidyl-1D-myo-inositol 5-phosphate + Orthophosphate (R10928, EC 3.1.3.95). Catalysed by myotubularin-related protein 6/7/8: NEUTE1DRAFT_82509 (NEUTE1DRAFT82509).
  Phosphatidylinositol-3,4,5-trisphosphate => 1-Phosphatidyl-1D-myo-inositol 3,4-bisphosphate. Phosphatidylinositol-3,4,5-trisphosphate + H2O <=> 1-Phosphatidyl-1D-myo-inositol 3,4-bisphosphate + Orthophosphate (R09827, EC 3.1.3.36). Catalysed by inositol polyphosphate 5-phosphatase INPP5B/F: NEUTE1DRAFT_120100; synaptojanin: NEUTE1DRAFT_90897.
  1-Phosphatidyl-1D-myo-inositol 4-phosphate => 1,2-Diacyl-sn-glycerol + 1D-myo-Inositol 1,4-bisphosphate. 1-Phosphatidyl-1D-myo-inositol 4-phosphate + H2O <=> 1D-myo-Inositol 1,4-bisphosphate + 1,2-Diacyl-sn-glycerol (R10952, EC 3.1.4.11). Catalysed by phosphatidylinositol phospholipase C, delta: NEUTE1DRAFT_127609.
  1-Phosphatidyl-1D-myo-inositol 4-phosphate => 1-Phosphatidyl-D-myo-inositol. 1-Phosphatidyl-1D-myo-inositol 4-phosphate + H2O <=> 1-Phosphatidyl-D-myo-inositol + Orthophosphate (R11680, EC 3.1.3.-). Catalysed by phosphatidylinositol 4-phosphatase: NEUTE1DRAFT_71397 (NEUTE1DRAFT71397).
  1-Phosphatidyl-D-myo-inositol => 1-Phosphatidyl-1D-myo-inositol 5-phosphate. ATP + 1-Phosphatidyl-D-myo-inositol <=> ADP + 1-Phosphatidyl-1D-myo-inositol 5-phosphate (R10951, EC 2.7.1.150). Catalysed by 1-phosphatidylinositol-3-phosphate 5-kinase: NEUTE1DRAFT_89270.

Other genes on the map
  NEUTE1DRAFT_19420 (NEUTE1DRAFT19420): hypothetical protein [K02677; EC 2.7.11.13]

The pathway described above: Phosphatidylinositol signaling system - Neurospora tetrasperma
KEGG pathway nte04070
Class: Environmental Information Processing > Signal transduction
